# Cellular respiration > oxidative phosphorylation > alternative NAD(P)H dehydrogenase activities > type-II NAD(P)H dehydrogenase activities > NAD(P)H dehydrogenase (NDA)

Organism: Durio zibethinus
Source: MapMan bin assignment (PLAZA 5.0)

Genes assigned to this bin (2):
- Duzib170G0532
- Duzib235G1438

Identifier: 2.4.2.1.1
Parent bin: Cellular respiration > oxidative phosphorylation > alternative NAD(P)H dehydrogenase activities > type-II NAD(P)H dehydrogenase activities
